FoF1-type ATP synthase in Segniliparus rotundus DSM 44985

Genome GCF_000092825.1 (Actinomycetota); 8 of 12 orthologous groups present.

- AtpA, FoF1-type ATP synthase, alpha subunit (COG0056; EC 7.1.2.2): SROT_RS03515 (WP_013137636.1, 543 aa)
- AtpD, FoF1-type ATP synthase, beta subunit (COG0055; EC 7.1.2.2): SROT_RS03525 (WP_013137638.1, 482 aa)
- AtpG, FoF1-type ATP synthase, gamma subunit (COG0224; EC 7.1.2.2): SROT_RS03520 (WP_013137637.1, 329 aa)
- AtpH, FoF1-type ATP synthase, delta subunit (COG0712; EC 7.1.2.2): SROT_RS15495 (WP_013137635.1, 282 aa)
- AtpC, FoF1-type ATP synthase, epsilon subunit (COG0355; EC 7.1.2.2): SROT_RS03530 (WP_013137639.1, 123 aa)
- AtpB, FoF1-type ATP synthase, membrane subunit a (COG0356; EC 7.1.2.2): SROT_RS03495 (WP_013137631.1, 253 aa)
- AtpF, FoF1-type ATP synthase, membrane subunit b or b' (COG0711; EC 7.1.2.2): SROT_RS03505 (WP_013137633.1, 173 aa), SROT_RS15490 (WP_013137634.1, 174 aa)
- AtpE, FoF1-type ATP synthase, membrane subunit c/Archaeal/vacuolar-type H+-ATPase, subunit K (COG0636; EC 7.1.2.2): SROT_RS03500 (WP_013137632.1, 91 aa)
Not found in this genome: AtpI (COG3312), AtpZ (COG5336), Atp1 (COG5756), AtpR (COG5757)
